# Ubiquinone and other terpenoid-quinone biosynthesis - Thiocystis violascens
KEGG pathway tvi00130
Organism: Thiocystis violascens (Prokaryotes > Bacteria > other Gammaproteobacteria > Thiocystis)
The steps and any description are KEGG's general ones. This genome's genes are matched to them by orthology.
Class: Metabolism > Metabolism of cofactors and vitamins

Ubiquinone biosynthesis, prokaryotes, chorismate (+ polyprenyl-PP) => ubiquinol (module M00117, complete in this genome)
1. Chorismate <=> 4-Hydroxybenzoate. 4-Hydroxybenzoate + Pyruvate <=> Chorismate (R01302, EC 4.1.3.40). Catalysed by chorismate lyase / 3-hydroxybenzoate synthase: Thivi_2245.
2. 4-Hydroxybenzoate + all-trans-Polyprenyl diphosphate => 4-Hydroxy-3-polyprenylbenzoate. all-trans-Polyprenyl diphosphate + 4-Hydroxybenzoate <=> 4-Hydroxy-3-polyprenylbenzoate + Diphosphate (R05000, EC 2.5.1.39). Catalysed by 4-hydroxybenzoate polyprenyltransferase: Thivi_4155.
3. 4-Hydroxy-3-polyprenylbenzoate => 2-Polyprenylphenol. 2-Polyprenylphenol + CO2 <=> 4-Hydroxy-3-polyprenylbenzoate (R04985, EC 4.1.1.98). Catalysed by 4-hydroxy-3-polyprenylbenzoate decarboxylase: Thivi_3866; flavin prenyltransferase: Thivi_3617.
4. 2-Polyprenylphenol => 2-Polyprenyl-6-hydroxyphenol. 2-Polyprenylphenol + NADPH + H+ + Oxygen <=> 2-Polyprenyl-6-hydroxyphenol + NADP+ + H2O (R08768, EC 1.14.13.240). Catalysed by 2-polyprenylphenol 6-hydroxylase: Thivi_3383.
5. 2-Polyprenyl-6-hydroxyphenol => 2-Polyprenyl-6-methoxyphenol. 2-Polyprenyl-6-hydroxyphenol + S-Adenosyl-L-methionine <=> 2-Polyprenyl-6-methoxyphenol + S-Adenosyl-L-homocysteine (R08769, EC 2.1.1.222). Catalysed by 2-polyprenyl-6-hydroxyphenyl methylase / 3-demethylubiquinone-9 3-methyltransferase: Thivi_0754, Thivi_1029.
6. 2-Polyprenyl-6-methoxyphenol => 2-Methoxy-6-all-trans-polyprenyl-1,4-benzoquinol. 2-Polyprenyl-6-methoxyphenol + Oxygen <=> 2-Methoxy-6-all-trans-polyprenyl-1,4-benzoquinol + H2O (R12658, EC 1.14.13.-). Catalysed by 2-octaprenyl-6-methoxyphenol hydroxylase: Thivi_3384.
7. 2-Methoxy-6-all-trans-polyprenyl-1,4-benzoquinol => 5-Methoxy-2-methyl-3-(all-trans-polyprenyl)benzene-1,4-diol. S-Adenosyl-L-methionine + 2-Methoxy-6-all-trans-polyprenyl-1,4-benzoquinol <=> S-Adenosyl-L-homocysteine + 5-Methoxy-2-methyl-3-(all-trans-polyprenyl)benzene-1,4-diol (R09737, EC 2.1.1.201). Catalysed by demethylmenaquinone methyltransferase / 2-methoxy-6-polyprenyl-1,4-benzoquinol methylase: Thivi_1732, Thivi_2246.
8. 5-Methoxy-2-methyl-3-(all-trans-polyprenyl)benzene-1,4-diol => 3-Demethylubiquinol. 5-Methoxy-2-methyl-3-(all-trans-polyprenyl)benzene-1,4-diol + Reduced acceptor + Oxygen <=> 3-Demethylubiquinol + Acceptor + H2O (R12067, EC 1.14.99.60). Catalysed by 3-demethoxyubiquinol 3-hydroxylase: Thivi_3596.
9. 3-Demethylubiquinol => Ubiquinol. S-Adenosyl-L-methionine + 3-Demethylubiquinol <=> S-Adenosyl-L-homocysteine + Ubiquinol (R12657, EC 2.1.1.64). Catalysed by 2-polyprenyl-6-hydroxyphenyl methylase / 3-demethylubiquinone-9 3-methyltransferase: Thivi_0754, Thivi_1029.

Ubiquinone biosynthesis, O2-independent, prokaryotes, chorismate (+ polyprenyl-PP) => ubiquinol (module M00989, complete in this genome)
1. Chorismate <=> 4-Hydroxybenzoate. Reaction R01302 (Thivi_2245), as in step 1 of module M00117.
2. 4-Hydroxybenzoate + all-trans-Polyprenyl diphosphate => 4-Hydroxy-3-polyprenylbenzoate. Reaction R05000 (Thivi_4155), as in step 2 of module M00117.
3. 4-Hydroxy-3-polyprenylbenzoate => 2-Polyprenylphenol. Reaction R04985 (Thivi_3866, Thivi_3617), as in step 3 of module M00117.
4. 2-Polyprenylphenol => 2-Polyprenyl-6-hydroxyphenol. 2-Polyprenylphenol + Prephenate + Acceptor <=> 2-Polyprenyl-6-hydroxyphenol + Phenylpyruvate + CO2 + Reduced acceptor (R13439, EC 1.97.1.15). Catalysed by 2-(all-trans-polyprenyl)phenol 6-hydroxylase (prephenate) UbiU: Thivi_1263; 2-(all-trans-polyprenyl)phenol 6-hydroxylase (prephenate) UbiV: Thivi_1264.
5. 2-Polyprenyl-6-hydroxyphenol => 2-Polyprenyl-6-methoxyphenol. Reaction R08769 (Thivi_0754, Thivi_1029), as in step 5 of module M00117.
6. 2-Polyprenyl-6-methoxyphenol => 2-Methoxy-6-all-trans-polyprenyl-1,4-benzoquinol. 2-Polyprenyl-6-methoxyphenol + Prephenate + Acceptor <=> 2-Methoxy-6-all-trans-polyprenyl-1,4-benzoquinol + Phenylpyruvate + CO2 + Reduced acceptor (R13440, EC 1.97.1.15). Catalysed by 2-(all-trans-polyprenyl)phenol 6-hydroxylase (prephenate) UbiU: Thivi_1263; 2-(all-trans-polyprenyl)phenol 6-hydroxylase (prephenate) UbiV: Thivi_1264.
7. 2-Methoxy-6-all-trans-polyprenyl-1,4-benzoquinol => 5-Methoxy-2-methyl-3-(all-trans-polyprenyl)benzene-1,4-diol. Reaction R09737 (Thivi_1732, Thivi_2246), as in step 7 of module M00117.
8. 5-Methoxy-2-methyl-3-(all-trans-polyprenyl)benzene-1,4-diol => 3-Demethylubiquinol. 5-Methoxy-2-methyl-3-(all-trans-polyprenyl)benzene-1,4-diol + Prephenate + Acceptor <=> 3-Demethylubiquinol + Phenylpyruvate + CO2 + Reduced acceptor (R13441, EC 1.97.1.15). Catalysed by 2-(all-trans-polyprenyl)phenol 6-hydroxylase (prephenate) UbiU: Thivi_1263; 2-(all-trans-polyprenyl)phenol 6-hydroxylase (prephenate) UbiV: Thivi_1264.
9. 3-Demethylubiquinol => Ubiquinol. Reaction R12657 (Thivi_0754, Thivi_1029), as in step 9 of module M00117.

Menaquinone biosynthesis, chorismate (+ polyprenyl-PP) => menaquinol (module M00116, partly present)
1. Chorismate <=> Isochorismate (R01717, EC 5.4.4.2). Catalysed by menaquinone-specific isochorismate synthase: Thivi_3156.
2. Isochorismate => 2-Succinyl-5-enolpyruvyl-6-hydroxy-3-cyclohexene-1-carboxylate. Isochorismate + 2-Oxoglutarate <=> 2-Succinyl-5-enolpyruvyl-6-hydroxy-3-cyclohexene-1-carboxylate + CO2 (R08165, EC 2.2.1.9). Catalysed by 2-succinyl-5-enolpyruvyl-6-hydroxy-3-cyclohexene-1-carboxylate synthase: Thivi_3155.
3. 2-Succinyl-5-enolpyruvyl-6-hydroxy-3-cyclohexene-1-carboxylate => (1R,6R)-6-Hydroxy-2-succinylcyclohexa-2,4-diene-1-carboxylate. 2-Succinyl-5-enolpyruvyl-6-hydroxy-3-cyclohexene-1-carboxylate <=> (1R,6R)-6-Hydroxy-2-succinylcyclohexa-2,4-diene-1-carboxylate + Pyruvate (R08166, EC 4.2.99.20). Catalysed by 2-succinyl-6-hydroxy-2,4-cyclohexadiene-1-carboxylate synthase: Thivi_4014.
4. (1R,6R)-6-Hydroxy-2-succinylcyclohexa-2,4-diene-1-carboxylate => 2-Succinylbenzoate. 2-Succinylbenzoate + H2O <=> (1R,6R)-6-Hydroxy-2-succinylcyclohexa-2,4-diene-1-carboxylate (R04031, EC 4.2.1.113). Catalysed by o-succinylbenzoate synthase: Thivi_2435.
5. 2-Succinylbenzoate => 2-Succinylbenzoyl-CoA. ATP + 2-Succinylbenzoate + CoA <=> AMP + Diphosphate + 2-Succinylbenzoyl-CoA (R04030, EC 6.2.1.26). Catalysed by o-succinylbenzoate---CoA ligase: Thivi_2398.
6. 2-Succinylbenzoyl-CoA <=> 1,4-Dihydroxy-2-naphthoyl-CoA. 2-Succinylbenzoyl-CoA <=> 1,4-Dihydroxy-2-naphthoyl-CoA + H2O (R07263, EC 4.1.3.36). Catalysed by naphthoate synthase: Thivi_2437.
7. 1,4-Dihydroxy-2-naphthoyl-CoA => 1,4-Dihydroxy-2-naphthoate. 1,4-Dihydroxy-2-naphthoyl-CoA + H2O <=> 1,4-Dihydroxy-2-naphthoate + CoA (R07262, EC 3.1.2.28). Catalysed by 1,4-dihydroxy-2-naphthoyl-CoA hydrolase: Thivi_1876.
8. 1,4-Dihydroxy-2-naphthoate + all-trans-Polyprenyl diphosphate => Demethylmenaquinol. all-trans-Polyprenyl diphosphate + 1,4-Dihydroxy-2-naphthoate <=> Demethylmenaquinol + Diphosphate + CO2 (R10757, EC 2.5.1.74). Catalysed by 1,4-dihydroxy-2-naphthoate polyprenyltransferase: Thivi_2436.
9. Demethylmenaquinol => Menaquinol. Demethylmenaquinol + S-Adenosyl-L-methionine <=> Menaquinol + S-Adenosyl-L-homocysteine (R09736, EC 2.1.1.163). Catalysed by demethylmenaquinone methyltransferase / 2-methoxy-6-polyprenyl-1,4-benzoquinol methylase: Thivi_1732, Thivi_2246.

Further reactions
- Phylloquinone => Phylloquinol. Phylloquinone + NADH + H+ <=> Phylloquinol + NAD+ (R03816, EC 1.6.5.2). Catalysed by NAD(P)H dehydrogenase (quinone): Thivi_1136.
- Links 2-Polyprenyl-3-methyl-6-methoxy-1,4-benzoquinone and 2-Polyprenyl-3-methyl-5-hydroxy-6-methoxy-1,4-benzoquinone. 2-Polyprenyl-3-methyl-6-methoxy-1,4-benzoquinone + Reduced acceptor + Oxygen <=> 2-Polyprenyl-3-methyl-5-hydroxy-6-methoxy-1,4-benzoquinone + Acceptor + H2O (R08775, EC 1.14.13.-). Catalysed by 3-demethoxyubiquinol 3-hydroxylase: Thivi_3596.
- Menaquinone => Menaquinol. Menaquinone + H+ + NADH <=> Menaquinol + NAD+ (R02964, EC 1.6.5.2). Catalysed by NAD(P)H dehydrogenase (quinone): Thivi_1136.
- 2-Polyprenyl-6-methoxyphenol + Oxygen <=> 2-Polyprenyl-6-methoxy-1,4-benzoquinone + H2O (R08773, EC 1.14.13.-). Catalysed by 2-octaprenyl-6-methoxyphenol hydroxylase: Thivi_3384.
- 2-Polyprenyl-6-methoxy-1,4-benzoquinone + S-Adenosyl-L-methionine <=> 2-Polyprenyl-3-methyl-6-methoxy-1,4-benzoquinone + S-Adenosyl-L-homocysteine (R08774). Catalysed by demethylmenaquinone methyltransferase / 2-methoxy-6-polyprenyl-1,4-benzoquinol methylase: Thivi_1732, Thivi_2246.

Other genes on the map
- Thivi_0698: putative lipid carrier protein [K24843]

Modules complete in this genome
- Ubiquinone biosynthesis, prokaryotes, chorismate (+ polyprenyl-PP) => ubiquinol (M00117)
- Ubiquinone biosynthesis, O2-independent, prokaryotes, chorismate (+ polyprenyl-PP) => ubiquinol (M00989)
